Organism: Oryza alta
Source: MapMan bin assignment (PLAZA 5.0)

Genes assigned to this bin (2):
- GWHGAZTO004704
- GWHGAZTO057071

MapMan bin: Cytoskeleton organisation > plastid movement > actin stability co-factor (PMIR)
Identifier: 20.5.5
Parent bin: Cytoskeleton organisation > plastid movement
